Phospholipid metabolism in Luteococcus japonicus LSP_Lj1

Class: Lipid metabolism. Proteins placed by automatic annotation (unreviewed entries).

Other members. Genes: FM114_09250 (A0A1R4JSE4), FM114_11395 (A0A1R4K4R5)
